Pathway: Valine, leucine and isoleucine degradation - Vibrio atlanticus
KEGG pathway vsp00280
Organism: Vibrio atlanticus (Prokaryotes > Bacteria > other Gammaproteobacteria > Vibrio)
Projected from a reference pathway through KEGG orthologs, so not all of it need apply to this organism.
Class: Metabolism > Amino acid metabolism

Reactions
L-Leucine <=> 4-Methyl-2-oxopentanoate. L-Leucine + 2-Oxoglutarate <=> 4-Methyl-2-oxopentanoate + L-Glutamate (R01090, EC 2.6.1.42). Catalysed by branched-chain amino acid aminotransferase: VS_3145.
Enzyme N6-(dihydrolipoyl)lysine => Enzyme N6-(lipoyl)lysine. Enzyme N6-(dihydrolipoyl)lysine + NAD+ <=> Enzyme N6-(lipoyl)lysine + NADH + H+ (R07618, EC 1.8.1.4). Catalysed by dihydrolipoyl dehydrogenase: VS_2540, VS_2881.
2-Methylbut-2-enoyl-CoA => (2S,3S)-3-Hydroxy-2-methylbutanoyl-CoA. (2S,3S)-3-Hydroxy-2-methylbutanoyl-CoA <=> 2-Methylbut-2-enoyl-CoA + H2O (R04204, EC 4.2.1.17). Catalysed by 3-hydroxyacyl-CoA dehydrogenase / enoyl-CoA hydratase / 3-hydroxybutyryl-CoA epimerase: VS_0865; 3-hydroxyacyl-CoA dehydrogenase / enoyl-CoA hydratase / 3-hydroxybutyryl-CoA epimerase / enoyl-CoA isomerase: VS_0041.
(2S,3S)-3-Hydroxy-2-methylbutanoyl-CoA <=> 2-Methylacetoacetyl-CoA. (2S,3S)-3-Hydroxy-2-methylbutanoyl-CoA + NAD+ <=> 2-Methylacetoacetyl-CoA + NADH + H+ (R04203, EC 1.1.1.35). Catalysed by 3-hydroxyacyl-CoA dehydrogenase / enoyl-CoA hydratase / 3-hydroxybutyryl-CoA epimerase: VS_0865; 3-hydroxyacyl-CoA dehydrogenase / enoyl-CoA hydratase / 3-hydroxybutyryl-CoA epimerase / enoyl-CoA isomerase: VS_0041.
2-Methylacetoacetyl-CoA => Propanoyl-CoA + Acetyl-CoA. Propanoyl-CoA + Acetyl-CoA <=> CoA + 2-Methylacetoacetyl-CoA (R00927, EC 2.3.1.16). Catalysed by acetyl-CoA acyltransferase: VS_0040, VS_0864.
Acetyl-CoA <=> Acetoacetyl-CoA. 2 Acetyl-CoA <=> CoA + Acetoacetyl-CoA (R00238, EC 2.3.1.16, 2.3.1.9). Catalysed by acetyl-CoA C-acetyltransferase: VS_II0585; acetyl-CoA acyltransferase: VS_0040, VS_0864.
2-Methylprop-2-enoyl-CoA => (S)-3-Hydroxyisobutyryl-CoA. 2-Methylprop-2-enoyl-CoA + H2O <=> (S)-3-Hydroxyisobutyryl-CoA (R04224, EC 4.2.1.17). Catalysed by 3-hydroxyacyl-CoA dehydrogenase / enoyl-CoA hydratase / 3-hydroxybutyryl-CoA epimerase: VS_0865; 3-hydroxyacyl-CoA dehydrogenase / enoyl-CoA hydratase / 3-hydroxybutyryl-CoA epimerase / enoyl-CoA isomerase: VS_0041.
3-Methylcrotonyl-CoA <=> 3-Hydroxyisovaleryl-CoA. 3-Hydroxyisovaleryl-CoA <=> 3-Methylcrotonyl-CoA + H2O (R04137, EC 4.2.1.17). Catalysed by 3-hydroxyacyl-CoA dehydrogenase / enoyl-CoA hydratase / 3-hydroxybutyryl-CoA epimerase: VS_0865; 3-hydroxyacyl-CoA dehydrogenase / enoyl-CoA hydratase / 3-hydroxybutyryl-CoA epimerase / enoyl-CoA isomerase: VS_0041.
Acetoacetate => Acetoacetyl-CoA. ATP + Acetoacetate + CoA <=> AMP + Diphosphate + Acetoacetyl-CoA (R01357, EC 6.2.1.16). Catalysed by acetoacetyl-CoA synthetase: VS_II1510.
L-Valine <=> 3-Methyl-2-oxobutanoic acid. L-Valine + 2-Oxoglutarate <=> 3-Methyl-2-oxobutanoic acid + L-Glutamate (R01214, EC 2.6.1.42). Catalysed by branched-chain amino acid aminotransferase: VS_3145.
L-Isoleucine <=> (S)-3-Methyl-2-oxopentanoic acid. L-Isoleucine + 2-Oxoglutarate <=> (S)-3-Methyl-2-oxopentanoic acid + L-Glutamate (R02199, EC 2.6.1.42). Catalysed by branched-chain amino acid aminotransferase: VS_3145.
